A KEGG organism pathway
Organism: Lycium barbarum (goji berry) (Eukaryotes > Plants > Eudicots > Nightshade family)
Derived from the reference map by orthology, which does not show that the pathway is active here.

## Reactions
- L-Selenocysteine => L-Alanine + Hydrogen selenide. L-Selenocysteine + Reduced acceptor <=> Hydrogen selenide + L-Alanine + Acceptor (R03599, EC 4.4.1.16). Catalysed by cysteine desulfurase / selenocysteine lyase: 132640143.
- Selenate => Adenylyl selenate. ATP + Selenate <=> Diphosphate + Adenylyl selenate (R04929, EC 2.7.7.4). Catalysed by 3'-phosphoadenosine 5'-phosphosulfate synthase: 132610236, 132616830, 132608978.
- L-Selenocysteine => L-Selenocystathionine. O-Phosphorylhomoserine + L-Selenocysteine <=> L-Selenocystathionine + Orthophosphate (R04944, EC 2.5.1.48). Catalysed by cystathionine gamma-synthase: 132620399, 132621300.
- L-Selenocystathionine => Selenohomocysteine. L-Selenocystathionine + H2O <=> Selenohomocysteine + Ammonia + Pyruvate (R04941, EC 4.4.1.13). Catalysed by cysteine-S-conjugate beta-lyase: 132607436.
- Selenohomocysteine => L-Selenomethionine. Selenohomocysteine + 5-Methyltetrahydropteroyltri-L-glutamate <=> L-Selenomethionine + Tetrahydropteroyltri-L-glutamate (R09365, EC 2.1.1.14). Catalysed by 5-methyltetrahydropteroyltriglutamate--homocysteine methyltransferase: 132607271, 132626306, 132607617.
- L-Selenomethionine => Methaneselenol. L-Selenomethionine + H2O <=> Methaneselenol + Ammonia + 2-Oxobutanoate (R04770, EC 4.4.1.11). Catalysed by methionine-gamma-lyase: 132634713, 132634714.
- L-Selenomethionine <=> Se-Methylselenomethionine. S-Adenosyl-L-methionine + L-Selenomethionine <=> S-Adenosyl-L-homocysteine + Se-Methylselenomethionine (R04772, EC 2.1.1.12). Catalysed by methionine S-methyltransferase: 132598588.
- L-Selenomethionine => Selenomethionyl-tRNA(Met). ATP + L-Selenomethionine + tRNA(Met) <=> AMP + Diphosphate + Selenomethionyl-tRNA(Met) (R04773, EC 6.1.1.10). Catalysed by methionyl-tRNA synthetase: 132603257, 132640185, 132640277.
- L-Selenocysteine => L-Selenocystathionine. O-Succinyl-L-homoserine + L-Selenocysteine <=> L-Selenocystathionine + Succinate (R04946, EC 2.5.1.48). Catalysed by cystathionine gamma-synthase: 132620399, 132621300.
- Selenite => Hydrogen selenide. Hydrogen selenide + 3 NADP+ + 3 H2O <=> Selenite + 3 NADPH + 5 H+ (R03596, EC 1.8.1.9). Catalysed by thioredoxin reductase (NADPH): 132624065, 132607406.
- Methylselenic acid => Methaneselenol. 2 NADPH + 2 H+ + Methylselenic acid <=> 2 NADP+ + 2 H2O + Methaneselenol (R09372, EC 1.8.1.9). Catalysed by thioredoxin reductase (NADPH): 132624065, 132607406.

Name of this pathway: Selenocompound metabolism - Lycium barbarum (goji berry)
KEGG pathway lbb00450
Class: Metabolism > Metabolism of other amino acids
